# O-Antigen nucleotide sugar biosynthesis - Macadamia integrifolia (macadamia nut)
KEGG pathway ming00541
Organism: Macadamia integrifolia (macadamia nut) (Eukaryotes > Plants > Eudicots > Protea family)
Derived from the reference map by orthology, which does not show that the pathway is active here.
Class: Metabolism > Glycan biosynthesis and metabolism

[UDP-L-Rha biosynthesis, UDP-Glc => UDP-L-Rha (module M01021, complete in this genome)]
1) UDP-glucose => UDP-4-dehydro-6-deoxy-D-glucose. UDP-glucose <=> UDP-4-dehydro-6-deoxy-D-glucose + H2O (R00293, EC 4.2.1.76). Catalysed by UDP-glucose 4,6-dehydratase: 122064194, 122064911, 122068715, 122094191.
2) UDP-4-dehydro-6-deoxy-D-glucose <=> UDP-4-keto-rhamnose (R08704, EC 1.1.1.-, 5.1.3.-). Catalysed by 3,5-epimerase/4-reductase: 122075407, 122082415.
3) UDP-4-keto-rhamnose => UDP-L-rhamnose. UDP-4-keto-rhamnose + NADPH + H+ <=> UDP-L-rhamnose + NADP+ (R08705, EC 1.1.1.-). Catalysed by 3,5-epimerase/4-reductase: 122075407, 122082415.

[GDP-L-Fuc biosynthesis, GDP-Man => GDP-L-Fuc (module M01016, complete in this genome)]
1) GDP-mannose => GDP-4-dehydro-6-deoxy-D-mannose. GDP-mannose <=> GDP-4-dehydro-6-deoxy-D-mannose + H2O (R00888, EC 4.2.1.47). Catalysed by GDPmannose 4,6-dehydratase: 122073311, 122084417.
2) GDP-4-dehydro-6-deoxy-D-mannose => GDP-L-fucose. GDP-L-fucose + NADP+ <=> GDP-4-dehydro-6-deoxy-D-mannose + NADPH + H+ (R05692, EC 1.1.1.271). Catalysed by GDP-L-fucose synthase: 122082613.

[CMP-KDO biosynthesis, ribulose-5P => CMP-KDO (module M00063, partly present)]
1) D-Ribulose 5-phosphate <=> D-Arabinose 5-phosphate. D-Arabinose 5-phosphate <=> D-Ribulose 5-phosphate (R01530, EC 5.3.1.13). Catalysed by arabinose-5-phosphate isomerase: 122067132, 122091850.
2) D-Arabinose 5-phosphate => 3-Deoxy-D-manno-octulosonate 8-phosphate. 3-Deoxy-D-manno-octulosonate 8-phosphate + Orthophosphate <=> Phosphoenolpyruvate + D-Arabinose 5-phosphate + H2O (R03254, EC 2.5.1.55). Catalysed by 2-dehydro-3-deoxyphosphooctonate aldolase (KDO 8-P synthase): 122058169.
3) 3-Deoxy-D-manno-octulosonate 8-phosphate => 3-Deoxy-D-manno-octulosonate. Reaction R03350. No gene is listed for this step.
4) 3-Deoxy-D-manno-octulosonate => CMP-3-deoxy-D-manno-octulosonate. CTP + 3-Deoxy-D-manno-octulosonate <=> Diphosphate + CMP-3-deoxy-D-manno-octulosonate (R03351, EC 2.7.7.38). Catalysed by 3-deoxy-manno-octulosonate cytidylyltransferase (CMP-KDO synthetase): 122079286.

[Further reactions]
UDP-glucose => UDP-glucuronate. UDP-glucose + H2O + 2 NAD+ <=> UDP-glucuronate + 2 NADH + 2 H+ (R00286, EC 1.1.1.22). Catalysed by UDPglucose 6-dehydrogenase: 122059733, 122076844, 122079856, 122094384.
D-Mannose 1-phosphate <=> GDP-mannose. GTP + D-Mannose 1-phosphate <=> Diphosphate + GDP-mannose (R00885, EC 2.7.7.13). Catalysed by mannose-1-phosphate guanylyltransferase: 122057042, 122061534, 122076471, 122078296, 122086577.
Ferricytochrome b5 => Ferrocytochrome b5. NADH + 2 Ferricytochrome b5 <=> NAD+ + 2 Ferrocytochrome b5 + H+ (R00100, EC 1.6.2.2). Catalysed by cytochrome-b5 reductase: 122061318, 122071931, 122076499.
D-Glucose 1-phosphate <=> UDP-glucose. UTP + D-Glucose 1-phosphate <=> Diphosphate + UDP-glucose (R00289, EC 2.7.7.64, 2.7.7.9). Catalysed by UTP--glucose-1-phosphate uridylyltransferase: 122071024, 122078307, 122081536; UDP-sugar pyrophosphorylase: 122072129, 122094797; UTP---glucose-1-phosphate uridylyltransferase: 122087352.
N-Acetyl-alpha-D-glucosamine 1-phosphate => UDP-N-acetyl-alpha-D-glucosamine. UTP + N-Acetyl-alpha-D-glucosamine 1-phosphate <=> Diphosphate + UDP-N-acetyl-alpha-D-glucosamine (R00416, EC 2.7.7.23). Catalysed by UDP-N-acetylglucosamine/UDP-N-acetylgalactosamine diphosphorylase: 122059625, 122094102.

[Modules complete in this genome]
GDP-L-Fuc biosynthesis, GDP-Man => GDP-L-Fuc (M01016)
UDP-L-Rha biosynthesis, UDP-Glc => UDP-L-Rha (M01021)
